EMBL GEMs Acinetobacter bohemicus ANC 3994: Transport, Inner Membrane (part 1 of 2)
Organism: Acinetobacter bohemicus ANC 3994
181 reactions and 73 genes.
The model file names no subsystems; reactions are grouped by the subsystem or pathway that their identifiers have in BiGG, VMH, KEGG or MetaCyc, so a group may be only a fragment of its pathway.

1. 1,2 diacylglycerol transport via flipping (periplasm to cytoplasm, n-C14:1) (12DGR141tipp)
   1,2-Diacyl-sn-glycerol (ditetradec-7-enoyl, n-C14:1) [periplasm] → 1,2-Diacyl-sn-glycerol (ditetradec-7-enoyl, n-C14:1) [cytosol]

2. 1,2 diacylglycerol transport via flipping (periplasm to cytoplasm, n-C16:1) (12DGR161tipp)
   1,2-Diacyl-sn-glycerol (dihexadec-9-enoyl, n-C16:1) [periplasm] → 1,2-Diacyl-sn-glycerol (dihexadec-9-enoyl, n-C16:1) [cytosol]

3. (R)-Propane-1,2-diol facilitated transport (periplasm) (12PPDRtpp)
   (R)-Propane-1,2-diol [periplasm] ⇌ (R)-Propane-1,2-diol [cytosol]

4. 2-Acyl-sn-glycero-3-phosphoethanolamine (n-C12:0) transporter via facilitated diffusion (periplasm) (2AGPE120tipp)
   2-Acyl-sn-glycero-3-phosphoethanolamine (n-C12:0) [periplasm] → 2-Acyl-sn-glycero-3-phosphoethanolamine (n-C12:0) [cytosol]

5. 2-Acyl-sn-glycero-3-phosphoethanolamine (n-C14:0) transporter via facilitated diffusion (periplasm) (2AGPE140tipp)
   2-Acyl-sn-glycero-3-phosphoethanolamine (n-C14:0) [periplasm] → 2-Acyl-sn-glycero-3-phosphoethanolamine (n-C14:0) [cytosol]

6. 2-Acyl-sn-glycero-3-phosphoethanolamine (n-C14:1) transporter via facilitated diffusion (periplasm) (2AGPE141tipp)
   2-Acyl-sn-glycero-3-phosphoethanolamine (n-C14:1) [periplasm] → 2-Acyl-sn-glycero-3-phosphoethanolamine (n-C14:1) [cytosol]

7. 2-Acyl-sn-glycero-3-phosphoethanolamine (n-C16:0) transporter via facilitated diffusion (periplasm) (2AGPE160tipp)
   2-Acyl-sn-glycero-3-phosphoethanolamine (n-C16:0) [periplasm] → 2-Acyl-sn-glycero-3-phosphoethanolamine (n-C16:0) [cytosol]

8. 2-Acyl-sn-glycero-3-phosphoethanolamine (n-C16:1) transporter via facilitated diffusion (periplasm) (2AGPE161tipp)
   2-Acyl-sn-glycero-3-phosphoethanolamine (n-C16:1) [periplasm] → 2-Acyl-sn-glycero-3-phosphoethanolamine (n-C16:1) [cytosol]

9. 2-Acyl-sn-glycero-3-phosphoethanolamine (n-C18:0) transporter via facilitated diffusion (periplasm) (2AGPE180tipp)
   2-Acyl-sn-glycero-3-phosphoethanolamine (n-C18:0) [periplasm] → 2-Acyl-sn-glycero-3-phosphoethanolamine (n-C18:0) [cytosol]

10. 2-Acyl-sn-glycero-3-phosphoethanolamine (n-C18:1) transporter via facilitated diffusion (periplasm) (2AGPE181tipp)
   2-Acyl-sn-glycero-3-phosphoethanolamine (n-C18:1) [periplasm] → 2-Acyl-sn-glycero-3-phosphoethanolamine (n-C18:1) [cytosol]

11. 2-Acyl-sn-glycero-3-phosphoglycerol (n-C12:0) transporter via facilitated diffusion (periplasm) (2AGPG120tipp)
   2-Acyl-sn-glycero-3-phosphoglycerol (n-C12:0) [periplasm] → 2-Acyl-sn-glycero-3-phosphoglycerol (n-C12:0) [cytosol]

12. 2-Acyl-sn-glycero-3-phosphoglycerol (n-C14:0) transporter via facilitated diffusion (periplasm) (2AGPG140tipp)
   2-Acyl-sn-glycero-3-phosphoglycerol (n-C14:0) [periplasm] → 2-Acyl-sn-glycero-3-phosphoglycerol (n-C14:0) [cytosol]

13. 2-Acyl-sn-glycero-3-phosphoglycerol (n-C14:1) transporter via facilitated diffusion (periplasm) (2AGPG141tipp)
   2-Acyl-sn-glycero-3-phosphoglycerol (n-C14:1) [periplasm] → 2-Acyl-sn-glycero-3-phosphoglycerol (n-C14:1) [cytosol]

14. 2-Acyl-sn-glycero-3-phosphoglycerol (n-C16:0) transporter via facilitated diffusion (periplasm) (2AGPG160tipp)
   2-Acyl-sn-glycero-3-phosphoglycerol (n-C16:0) [periplasm] → 2-Acyl-sn-glycero-3-phosphoglycerol (n-C16:0) [cytosol]

15. 2-Acyl-sn-glycero-3-phosphoglycerol (n-C16:1) transporter via facilitated diffusion (periplasm) (2AGPG161tipp)
   2-Acyl-sn-glycero-3-phosphoglycerol (n-C16:1) [periplasm] → 2-Acyl-sn-glycero-3-phosphoglycerol (n-C16:1) [cytosol]

16. 2-Acyl-sn-glycero-3-phosphoglycerol (n-C18:0) transporter via facilitated diffusion (periplasm) (2AGPG180tipp)
   2-Acyl-sn-glycero-3-phosphoglycerol (n-C18:0) [periplasm] → 2-Acyl-sn-glycero-3-phosphoglycerol (n-C18:0) [cytosol]

17. 2-Acyl-sn-glycero-3-phosphoglycerol (n-C18:1) transporter via facilitated diffusion (periplasm) (2AGPG181tipp)
   2-Acyl-sn-glycero-3-phosphoglycerol (n-C18:1) [periplasm] → 2-Acyl-sn-glycero-3-phosphoglycerol (n-C18:1) [cytosol]

18. 3,4DHBZ1t LPAREN pp RPAREN (3_4DHBZ1t_pp)
   H+ [periplasm] + 3,4-Dihydroxybenzoate [periplasm] ⇌ H+ [cytosol] + 3,4-Dihydroxybenzoate [cytosol]
   Genes: WP_004649022.1

19. DHCINM transport via diffusion   periplasm (34DHCINMtpp)
   3,4-Dihydroxy-trans-cinnamate [periplasm] ⇌ 3,4-Dihydroxy-trans-cinnamate [cytosol]

20. 3-hydroxypropionate transport via proton symport (periplasm) (3HPPtpp)
   3-Hydroxypropanoate [cytosol] + H+ [cytosol] → 3-Hydroxypropanoate [periplasm] + H+ [periplasm]

21. 3OXOADPt LPAREN pp RPAREN (3OXOADPt_pp)
   H+ [periplasm] + 3-Oxoadipate [periplasm] ⇌ H+ [cytosol] + 3-Oxoadipate [cytosol]
   Genes: WP_004651532.1

22. 4 hydroxyphenylacetate transport in via proton symport periplasm (4HOXPACt2pp)
   H+ [periplasm] + 4-Hydroxyphenylacetate [periplasm] → H+ [cytosol] + 4-Hydroxyphenylacetate [cytosol]
   Genes: WP_004651114.1

23. 4-hydroxy-L-threonine transport (4HTHRtrpp)
   H+ [periplasm] + 4-Hydroxy-L-threonine [periplasm] ⇌ 4-Hydroxy-L-threonine [cytosol] + H+ [cytosol]

24. 4-aminobutyrate transport in via proton symport (periplasm) (ABUTt2pp)
   4-Aminobutanoate [periplasm] + H+ [periplasm] → 4-Aminobutanoate [cytosol] + H+ [cytosol]
   Genes: ACSSVE_RS15150 [WP_004648527_1]

25. Acetaldehyde reversible transport (periplasm) (ACALDtpp)
   Acetaldehyde [periplasm] ⇌ Acetaldehyde [cytosol]
   Genes: none (spontaneous)

26. Cisaconitate transport periplasm (ACONCtupp)
   Cis-Aconitate [periplasm] → Cis-Aconitate [cytosol]

27. O-Acetyl-L-serine export via facilitated transport (ACSERtpp)
   O-Acetyl-L-serine [cytosol] → O-Acetyl-L-serine [periplasm]
   Genes: WP_004648129.1 or WP_004650438.1

28. Acetate reversible transport via proton symport (periplasm) (ACt2rpp)
   Acetate [periplasm] + H+ [periplasm] ⇌ Acetate [cytosol] + H+ [cytosol]
   Genes: WP_034696638.1

29. Na+/Acetate symport (periplasm) (ACt4pp)
   Acetate [periplasm] + Sodium [periplasm] ⇌ Acetate [cytosol] + Sodium [cytosol]
   Genes: WP_004650743.1

30. Adenine transport via proton symport (reversible) (periplasm) (ADEt2rpp)
   Adenine [periplasm] + H+ [periplasm] ⇌ Adenine [cytosol] + H+ [cytosol]
   Genes: ACSSVE_RS12475 [WP_004647969_1] or WP_004648591.1

31. 2-oxoglutarate reversible transport via symport (periplasm) (AKGt2rpp)
   2-Oxoglutarate [periplasm] + H+ [periplasm] ⇌ 2-Oxoglutarate [cytosol] + H+ [cytosol]
   Genes: WP_004651326.1 or WP_004651532.1

32. L-alanine transport in via proton symport (periplasm) (ALAt2pp)
   L-Alanine [periplasm] + H+ [periplasm] → L-Alanine [cytosol] + H+ [cytosol]
   Genes: WP_004648287.1

33. L-arginine transport out via proton antiport (cytoplasm to periplasm) (ARGt3pp)
   L-Arginine [cytosol] + H+ [periplasm] → H+ [cytosol] + L-Arginine [periplasm]
   Genes: WP_004648359.1

34. Arsenite transporter via sodium antiport (periplasm) (ASO3t4pp)
   Arsenite [cytosol] + Sodium [periplasm] → Sodium [cytosol] + Arsenite [periplasm]
   Genes: WP_004651694.1

35. L-aspartate transport via ABC system (periplasm) (ASPabcpp), EC 3.6.3.21
   ATP [cytosol] + H2O [cytosol] + L-Aspartate [periplasm] → ADP [cytosol] + L-Aspartate [cytosol] + H+ [cytosol] + Phosphate [cytosol]
   Genes: WP_004651187.1 and WP_004651188.1 and WP_004651189.1 and WP_004651190.1

36. Aspartate transport via proton symport (2 H) (periplasm) (ASPt2_2pp)
   L-Aspartate [periplasm] + 2 H+ [periplasm] → L-Aspartate [cytosol] + 2 H+ [cytosol]
   Genes: WP_034696638.1

37. L-aspartate transport in via proton symport (periplasm) (ASPt2pp)
   L-Aspartate [periplasm] + H+ [periplasm] → L-Aspartate [cytosol] + H+ [cytosol]
   Genes: WP_004648305.1

38. Beta-alanine transport in via proton symport (periplasm) (BALAt2pp)
   Beta-Alanine [periplasm] + H+ [periplasm] → Beta-Alanine [cytosol] + H+ [cytosol]
   Genes: WP_004648287.1

39. Butanol transport via proton symport (periplasm) (BTOHt2rpp)
   H+ [periplasm] + Butanol [periplasm] ⇌ H+ [cytosol] + Butanol [cytosol]

40. Butanesulfonate transport via ABC system (periplasm) (BUTSO3abcpp)
   ATP [cytosol] + H2O [cytosol] + Butanesulfonate [periplasm] → ADP [cytosol] + Butanesulfonate [cytosol] + H+ [cytosol] + Phosphate [cytosol]
   Genes: WP_004650861.1 and WP_004650863.1 and WP_004650864.1

41. Benzyl alcohol transport in via proton symport (periplasm) (BZALCt2pp)
   H+ [periplasm] + Benzyl alcohol [periplasm] → H+ [cytosol] + Benzyl alcohol [cytosol]

42. Benzoate transport in via proton symport (periplasm) (BZt1pp)
   H+ [periplasm] + Benzoate [periplasm] → H+ [cytosol] + Benzoate [cytosol]
   Genes: WP_004649103.1 or WP_034696638.1

43. Choline transport via proton symport (periplasm) (CHLt2pp)
   Choline [periplasm] + H+ [periplasm] → Choline [cytosol] + H+ [cytosol]
   Genes: WP_004650741.1

44. Chitobiose transport via PEP:Pyr PTS (periplasm) (CHTBSptspp)
   Phosphoenolpyruvate [cytosol] + N,N'-diacetylchitobiose [periplasm] → Diacetylchitobiose-6-phosphate [cytosol] + Pyruvate [cytosol]
   Genes: WP_004649912.1

45. Citrate transport out via proton antiport (periplasm) (CITt3pp)
   Citrate [cytosol] + H+ [periplasm] → H+ [cytosol] + Citrate [periplasm]

46. CO2 transporter via diffusion (periplasm) (CO2tpp)
   CO2 [periplasm] ⇌ CO2 [cytosol]
   Genes: none (spontaneous)

47. Conyferyl alcohol transport via diffusion   periplasm (CONFRLtpp)
   Coniferol [periplasm] ⇌ Coniferol [cytosol]

48. P-cresol transport out via proton antiport (periplasm) (CRESt2ipp)
   P-Cresol [cytosol] + H+ [periplasm] → H+ [cytosol] + P-Cresol [periplasm]

49. Chromate transport via ABC system (periplasm) (CRO4abcpp)
   ATP [cytosol] + H2O [cytosol] + Chromate [periplasm] → ADP [cytosol] + H+ [cytosol] + Phosphate [cytosol] + Chromate [cytosol]
   Genes: ACSSVE_RS14330 [WP_004648372_1] and WP_004648373.1 and cysT [WP_004648374_1] and ACSSVE_RS10425 [WP_004650614_1]

50. L-cysteine export via facilitated transport (CYStpp)
   L-Cysteine [cytosol] → L-Cysteine [periplasm]
   Genes: WP_004648129.1 or WP_004650438.1

51. D-alanine transport in via proton symport (periplasm) (DALAt2pp)
   D-Alanine [periplasm] + H+ [periplasm] → D-Alanine [cytosol] + H+ [cytosol]
   Genes: WP_004648287.1

52. 2-dehydro-3-deoxy-D-gluconate transport via proton symport, reversible (periplasm) (DDGLCNt2rpp)
   2-Dehydro-3-deoxy-D-gluconate [periplasm] + H+ [periplasm] ⇌ 2-Dehydro-3-deoxy-D-gluconate [cytosol] + H+ [cytosol]
   Genes: WP_004648400.1

53. Dihydroxyacetone transport via facilitated diffusion (periplasm) (DHAtpp)
   Dihydroxyacetone [periplasm] ⇌ Dihydroxyacetone [cytosol]

54. D-lactate transport via proton symport (periplasm) (D_LACt2pp)
   H+ [periplasm] + D-Lactate [periplasm] ⇌ H+ [cytosol] + D-Lactate [cytosol]
   Genes: WP_004651420.1

55. D-serine transport in via proton symport (periplasm) (DSERt2pp)
   H+ [periplasm] + D-Serine [periplasm] → H+ [cytosol] + D-Serine [cytosol]
   Genes: WP_004648287.1

56. Ethanesulfonate transport via ABC system (periplasm) (ETHSO3abcpp)
   ATP [cytosol] + H2O [cytosol] + Ethanesulfonate [periplasm] → ADP [cytosol] + Ethanesulfonate [cytosol] + H+ [cytosol] + Phosphate [cytosol]
   Genes: (WP_004650861.1 and WP_004650863.1 and WP_004650864.1) or (WP_004650863.1 and WP_004650864.1 and WP_034697179.1)

57. Ethanol reversible transport via diffusion (periplasm) (ETOHtrpp)
   Ethanol [periplasm] ⇌ Ethanol [cytosol]
   Genes: none (spontaneous)

58. Fatty-acid--CoA ligase (isobutanoate transport via vectoral Co-A coupling) (FACOAL40It2pp)
   ATP [cytosol] + Coenzyme A [cytosol] + H+ [periplasm] + Isobutyrate [periplasm] → AMP [cytosol] + H+ [cytosol] + Diphosphate [cytosol] + Isobutyryl-CoA [cytosol]

59. Formaldehyde transport via diffusion (periplasm) (FALDtpp)
   Formaldehyde [periplasm] ⇌ Formaldehyde [cytosol]
   Genes: none (spontaneous)

60. Iron (II) transport via ABC system (GTP) (periplasm) (FE2Gabcpp)
   GTP [cytosol] + H2O [cytosol] + Fe2+ [periplasm] → Fe2+ [cytosol] + GDP [cytosol] + H+ [cytosol] + Phosphate [cytosol]
   Genes: era [WP_004648389_1]

61. Iron (III) transport via ABC system (GTP) (periplasm) (FE3Gabcpp)
   GTP [cytosol] + H2O [cytosol] + Fe3+ [periplasm] → Fe3+ [cytosol] + GDP [cytosol] + H+ [cytosol] + Phosphate [cytosol]
   Genes: era [WP_004648389_1]

62. Enterochelin transport2 via ABC system periplasm (FEENTER2tpp)
   ATP [cytosol] + Enterochelin [cytosol] + H2O [cytosol] → ADP [cytosol] + H+ [cytosol] + Phosphate [cytosol] + Enterochelin [periplasm]
   Genes: WP_004649633.1

63. Enterochelin transport (secretion) (FEENTERtpp)
   Enterochelin [cytosol] + H+ [periplasm] → H+ [cytosol] + Enterochelin [periplasm]
   Genes: WP_004649809.1

64. Formamide transport (FOAMtrpp)
   Formamide [cytosol] ⇌ Formamide [periplasm]

65. Fumarate transport via proton symport (2 H) (periplasm) (FUMt2_2pp)
   Fumarate [periplasm] + 2 H+ [periplasm] → Fumarate [cytosol] + 2 H+ [cytosol]
   Genes: WP_034696638.1

66. Sn-glycerol-3-phosphocholine transport via ABC system (periplasm) (G3PCabcpp)
   ATP [cytosol] + H2O [cytosol] + Sn-Glycero-3-phosphocholine [periplasm] → ADP [cytosol] + Sn-Glycero-3-phosphocholine [cytosol] + H+ [cytosol] + Phosphate [cytosol]

67. Sn-glycerol-3-phosphoethanolamine transport via ABC system (periplasm) (G3PIabcpp)
   ATP [cytosol] + H2O [cytosol] + Sn-Glycero-3-phospho-1-inositol [periplasm] → ADP [cytosol] + Sn-Glycero-3-phospho-1-inositol [cytosol] + H+ [cytosol] + Phosphate [cytosol]

68. Sn-glycerol-3-phosphoserine transport via ABC system (periplasm) (G3PSabcpp)
   ATP [cytosol] + H2O [cytosol] + Glycerophosphoserine [periplasm] → ADP [cytosol] + Glycerophosphoserine [cytosol] + H+ [cytosol] + Phosphate [cytosol]

69. D-galactose transport via ABC system (periplasm) (GALabcpp), EC 3.6.3.17
   ATP [cytosol] + H2O [cytosol] + D-Galactose [periplasm] → ADP [cytosol] + D-Galactose [cytosol] + H+ [cytosol] + Phosphate [cytosol]

70. D-galactarte transport via proton symport, reversible (periplasm) (GALCTt2rpp)
   D-Galactarate [periplasm] + H+ [periplasm] ⇌ D-Galactarate [cytosol] + H+ [cytosol]

71. D-gluconate transport via proton symport, reversible (periplasm) (GLCNt2rpp)
   D-Gluconate [periplasm] + H+ [periplasm] ⇌ D-Gluconate [cytosol] + H+ [cytosol]
   Genes: WP_004651462.1

72. D-glucuronate transport via proton symport, reversible (periplasm) (GLCURt2rpp)
   D-Glucuronate [periplasm] + H+ [periplasm] ⇌ D-Glucuronate [cytosol] + H+ [cytosol]
   Genes: WP_004648400.1

73. L-glutamate transport via ABC system (periplasm) (GLUabcpp), EC 3.6.3.21
   ATP [cytosol] + H2O [cytosol] + L-Glutamate [periplasm] → ADP [cytosol] + L-Glutamate [cytosol] + H+ [cytosol] + Phosphate [cytosol]
   Genes: WP_004651187.1 and WP_004651188.1 and WP_004651189.1 and WP_004651190.1

74. L-glutamate transport via proton symport, reversible (periplasm) (GLUt2rpp)
   L-Glutamate [periplasm] + H+ [periplasm] ⇌ L-Glutamate [cytosol] + H+ [cytosol]
   Genes: WP_004648305.1

75. Na+/glutamate symport (periplasm) (GLUt4pp)
   L-Glutamate [periplasm] + Sodium [periplasm] → L-Glutamate [cytosol] + Sodium [cytosol]
   Genes: WP_034696429.1

76. Glycine betaine transport via ABC system (periplasm) (GLYBabcpp)
   ATP [cytosol] + H2O [cytosol] + Glycine betaine [periplasm] → ADP [cytosol] + Glycine betaine [cytosol] + H+ [cytosol] + Phosphate [cytosol]

77. Sn-Glycerol 2-phosphate transport via ABC system (periplasm) (GLYC2Pabcpp)
   ATP [cytosol] + H2O [cytosol] + Glycerol 2-phosphate [periplasm] → ADP [cytosol] + Glycerol 2-phosphate [cytosol] + H+ [cytosol] + Phosphate [cytosol]

78. Glycerol-3-phosphate : phosphate antiporter (periplasm) (GLYC3Pt6pp)
   Phosphate [cytosol] + Glycerol 3-phosphate [periplasm] → Glycerol 3-phosphate [cytosol] + Phosphate [periplasm]

79. Glycolate transport via proton symport, reversible (periplasm) (GLYCLTt2rpp)
   Glycolate [periplasm] + H+ [periplasm] ⇌ Glycolate [cytosol] + H+ [cytosol]
   Genes: WP_004651420.1

80. Glycolate transport via sodium symport (periplasm) (GLYCLTt4pp)
   Glycolate [periplasm] + Sodium [periplasm] → Glycolate [cytosol] + Sodium [cytosol]
   Genes: WP_004650743.1

81. Glycerol transport via channel (periplasm) (GLYCtpp)
   Glycerol [cytosol] ⇌ Glycerol [periplasm]
   Genes: none (spontaneous)

82. Glycine transport in via proton symport (periplasm) (GLYt2pp)
   Glycine [periplasm] + H+ [periplasm] → Glycine [cytosol] + H+ [cytosol]
   Genes: WP_004648287.1

83. Guanine transport in via proton symport (periplasm) (GUAt2pp)
   Guanine [periplasm] + H+ [periplasm] → Guanine [cytosol] + H+ [cytosol]
   Genes: ACSSVE_RS12475 [WP_004647969_1]

84. H2O transport via diffusion (periplasm) (H2Otpp)
   H2O [periplasm] ⇌ H2O [cytosol]
   Genes: none (spontaneous)

85. H2s transport (periplasm) (H2St1pp)
   Hydrogen sulfide [cytosol] → Hydrogen sulfide [periplasm]
   Genes: none (spontaneous)

86. 3-hydroxycinnamic acid transport via proton symport, reversible (periplasm) (HCINNMt2rpp)
   3-hydroxycinnamic acid [periplasm] + H+ [periplasm] ⇌ 3-hydroxycinnamic acid [cytosol] + H+ [cytosol]
   Genes: WP_004650832.1 or WP_004651718.1

87. L-histidine reversible transport via proton symport (periplasm) (HISt2rpp)
   H+ [periplasm] + L-Histidine [periplasm] ⇌ H+ [cytosol] + L-Histidine [cytosol]
   Genes: WP_004651548.1

88. L-homoserineserine efflux via proton symport (HOMt2pp)
   L-Homoserine [cytosol] + H+ [periplasm] → H+ [cytosol] + L-Homoserine [periplasm]
   Genes: WP_004649579.1 or WP_004650555.1

89. 3-(3-hydroxyphenyl)propionate transport via proton symport, reversible (periplasm) (HPPPNt2rpp)
   3-(3-hydroxy-phenyl)propionate [periplasm] + H+ [periplasm] ⇌ 3-(3-hydroxy-phenyl)propionate [cytosol] + H+ [cytosol]
   Genes: WP_004650832.1 or WP_004651718.1

90. ICITt kt (ICITt_kt)
   H+ [periplasm] + Isocitrate [periplasm] ⇌ H+ [cytosol] + Isocitrate [cytosol]

91. L-isoleucine reversible transport via proton symport (periplasm) (ILEt2rpp)
   H+ [periplasm] + L-Isoleucine [periplasm] ⇌ H+ [cytosol] + L-Isoleucine [cytosol]
   Genes: brnQ [WP_004648882_1]

92. Indole transport via proton symport, irreversible (periplasm) (INDOLEt2pp)
   H+ [cytosol] + Indole [cytosol] → H+ [periplasm] + Indole [periplasm]
   Genes: WP_004651207.1 or (WP_004651205.1 and WP_004651207.1) or (WP_004649635.1 and WP_004651205.1 and WP_004651207.1)

93. Isethionate transport via ABC system (periplasm) (ISETACabcpp)
   ATP [cytosol] + H2O [cytosol] + Isethionic acid [periplasm] → ADP [cytosol] + H+ [cytosol] + Isethionic acid [cytosol] + Phosphate [cytosol]
   Genes: (WP_004650861.1 and WP_004650863.1 and WP_004650864.1) or (WP_004650863.1 and WP_004650864.1 and WP_034697179.1)

94. KDO(2)-lipid IV A transport via ABC system (periplasm) (K2L4Aabcpp)
   ATP [cytosol] + H2O [cytosol] + KDO(2)-lipid IV(A) [cytosol] → ADP [cytosol] + H+ [cytosol] + Phosphate [cytosol] + KDO(2)-lipid IV(A) [periplasm]
   Genes: WP_004649418.1

95. Lactose transport via proton aniport (periplasm) (LCTSt3ipp)
   Lactose [cytosol] + H+ [periplasm] → H+ [cytosol] + Lactose [periplasm]
   Genes: WP_004648915.1 or WP_034697146.1

96. L-leucine reversible transport via proton symport (periplasm) (LEUt2rpp)
   H+ [periplasm] + L-Leucine [periplasm] ⇌ H+ [cytosol] + L-Leucine [cytosol]
   Genes: brnQ [WP_004648882_1]

97. L-lactate reversible transport via proton symport (periplasm) (L_LACt2rpp)
   H+ [periplasm] + L-Lactate [periplasm] ⇌ H+ [cytosol] + L-Lactate [cytosol]
   Genes: WP_004651420.1

98. D-Malate transport via proton symport (2 H) (periplasm) (MALDt2_2pp)
   2 H+ [periplasm] + D-Malate [periplasm] → 2 H+ [cytosol] + D-Malate [cytosol]
   Genes: WP_034696638.1

99. Malate transport via proton symport (2 H) (periplasm) (MALt2_2pp)
   2 H+ [periplasm] + L-Malate [periplasm] → 2 H+ [cytosol] + L-Malate [cytosol]
   Genes: WP_034696638.1

100. Melibiose transport in via antiport (periplasm) (MELIBt3ipp)
   Melibiose [cytosol] + H+ [periplasm] → H+ [cytosol] + Melibiose [periplasm]
   Genes: WP_004648915.1 or WP_034697146.1